Organism: Triticum aestivum
Source: MapMan bin assignment (PLAZA 5.0)

Genes assigned to this bin (5):
TraesCS2A03G1185300, TraesCS3D03G0428900, TraesCS3D03G0833000, TraesCS4D03G0383400, TraesCS6B03G0669600

MapMan bin: Cellular respiration > oxidative phosphorylation > cytochrome c > CCM cytochrome c maturation system (system I) > CcmABC complex > integral membrane component CcmB
Identifier: 2.4.4.2.1.2
Parent bin: Cellular respiration > oxidative phosphorylation > cytochrome c > CCM cytochrome c maturation system (system I) > CcmABC complex
